Organism: Spinacia oleracea
Source: PlantRegMap (part 1 of 2)
Method: promoter scan with the factor's binding motif, no further support

Genes with the motif in their promoter (3155):
Sp_189721z9461, Sp_164291z6930, Sp_187951z9199, Sp_005351z304, Sp_195871z10329, Sp_041371z1555, Sp_169260_jaof, Sp_158310_zffm, Sp_156101z6235, Sp_167271z7323, Sp_109770_gsnr, Sp_189721z9449, Sp_193781z10014, Sp_069071z2415, Sp_164291z6901, Sp_023220_iumo, Sp_184121z8872, Sp_132280_cdhh, Sp_204761z11839, Sp_136920_axdy, Sp_015860_pfny, Sp_075210_mcum, Sp_208231z13357, Sp_017900_gixk, Sp_158811z6463,
Sp_171501z7606, Sp_208261z13624, Sp_216991z18624, Sp_183981z8751, Sp_157341z6344, Sp_021750_kuie, Sp_208811z15155, Sp_195090_hckf, Sp_005351z293, Sp_208431z13911, Sp_075870_pinw, Sp_190351z9610, Sp_172140_itqn, Sp_192411z9797, Sp_192530_afpp, Sp_208001z12494, Sp_208971z15509, Sp_057020_iign, Sp_005351z300, Sp_178520_pyyn, Sp_164781z7029, Sp_202931z11473, Sp_208591z14480, Sp_198051z10612, Sp_207821z12392,
Sp_189731z9509, Sp_211851z17735, Sp_208251z13575, Sp_207821z12300, Sp_083461z2951, Sp_199591z10890, Sp_093800_czse, Sp_204411z11726, Sp_188050_cydp, Sp_208431z13940, Sp_180181z8303, Sp_208821z15180, Sp_192481z9892, Sp_208231z13333, Sp_164781z7020, Sp_208070_dwod, Sp_192481z9888, Sp_074820_wfsx, Sp_167271z7324, Sp_149900_angr, Sp_062200_dpda, Sp_083421z2935, Sp_215100_mphf, Sp_054820_cjoo, Sp_208761z14857,
Sp_208821z15173, Sp_183131z8623, Sp_115660_oitz, Sp_072440_eota, Sp_209581z16333, Sp_199591z10881, Sp_164801z7112, Sp_183981z8749, Sp_208251z13582, Sp_164801z7055, Sp_209831z16609, Sp_090330_wkyn, Sp_209751z16531, Sp_142470_mdzt, Sp_199571z10817, Sp_060810_zunj, Sp_208951z15486, Sp_164791z7036, Sp_209411z16228, Sp_192481z9885, Sp_208041z12661, Sp_128960_yioi, Sp_202921z11386, Sp_142870_nomu, Sp_005341z277,
Sp_195631z10251, Sp_214160_pdgw, Sp_194801z10120, Sp_014090_tids, Sp_174890_kiax, Sp_197531z10530, Sp_005341z281, Sp_207821z12351, Sp_171651z7649, Sp_190351z9591, Sp_180011z8258, Sp_184121z8855, Sp_208761z14848, Sp_102211z3700, Sp_208431z13934, Sp_208391z13876, Sp_202921z11388, Sp_073290_nftt, Sp_207821z12401, Sp_118291z4509, Sp_208851z15267, Sp_202921z11303, Sp_197561z10558, Sp_199041z10732, Sp_205081z11875,
Sp_122580_gdxx, Sp_208591z14467, Sp_194510_tznd, Sp_195630_ifkk, Sp_194190_hxqe, Sp_157351z6347, Sp_197541z10540, Sp_213811z18191, Sp_209481z16256, Sp_208981z15545, Sp_055180_jnzu, Sp_183131z8621, Sp_113760_euny, Sp_148411z5811, Sp_140370_wuxw, Sp_208981z15548, Sp_213621z18137, Sp_208151z12951, Sp_208241z13467, Sp_158811z6455, Sp_207821z12334, Sp_092311z3265, Sp_214211z18317, Sp_185141z8962, Sp_202921z11380,
Sp_208851z15270, Sp_208001z12488, Sp_068260_fhxg, Sp_209261z16058, Sp_064730_oxsk, Sp_166171z7241, Sp_187951z9206, Sp_000231z8, Sp_208041z12665, Sp_208041z12612, Sp_186501z9063, Sp_165851z7203, Sp_013650_wmzs, Sp_208391z13848, Sp_172130_mkfj, Sp_107211z3901, Sp_181861z8463, Sp_037940_gmke, Sp_208491z14105, Sp_192480_ahxx, Sp_154841z6162, Sp_189741z9514, Sp_208211z13279, Sp_185780_mquj, Sp_188501z9267,
Sp_208031z12595, Sp_055400_npkc, Sp_189731z9505, Sp_208251z13531, Sp_193801z10031, Sp_183911z8738, Sp_197551z10551, Sp_203431z11582, Sp_030930_jumq, Sp_062271z2217, Sp_197351z10465, Sp_201421z11095, Sp_208431z13917, Sp_042211z1604, Sp_005341z272, Sp_208001z12495, Sp_029070_yqfg, Sp_176041z8010, Sp_116820_oodk, Sp_155190_zhtt, Sp_190211z9570, Sp_209831z16613, Sp_000941z37, Sp_164301z6971, Sp_202921z11424,
Sp_208181z13089, Sp_205711z11967, Sp_198580_dswx, Sp_174021z7833, Sp_164801z7095, Sp_208431z13957, Sp_208481z14091, Sp_208691z14770, Sp_180011z8257, Sp_183910_ezhk, Sp_106170_fhfr, Sp_208391z13803, Sp_003670_wtmq, Sp_034161z1292, Sp_080150_xqgz, Sp_034161z1296, Sp_181050_magq, Sp_208041z12625, Sp_154841z6151, Sp_003120_eofh, Sp_050910_kncz, Sp_207051z12133, Sp_208041z12644, Sp_204411z11720, Sp_007911z456,
Sp_167271z7330, Sp_189721z9439, Sp_192461z9843, Sp_049730_dsjn, Sp_208261z13629, Sp_183911z8736, Sp_184121z8869, Sp_192441z9825, Sp_063140_zgkh, Sp_169791z7455, Sp_011060_qxui, Sp_171481z7585, Sp_208971z15516, Sp_209581z16335, Sp_162971z6731, Sp_199581z10875, Sp_183981z8758, Sp_208851z15256, Sp_006411z406, Sp_180671z8345, Sp_097051z3490, Sp_208781z14931, Sp_176041z7999, Sp_164291z6906, Sp_208781z14977,
Sp_209071z15698, Sp_191930_rtss, Sp_164281z6872, Sp_092311z3278, Sp_111021z4165, Sp_134690_agdq, Sp_208391z13867, Sp_184141z8885, Sp_083461z2962, Sp_164301z6952, Sp_034161z1258, Sp_194801z10109, Sp_105540_mima, Sp_195631z10247, Sp_067800_anrf, Sp_101501z3679, Sp_157341z6334, Sp_207831z12435, Sp_210151z16811, Sp_114960_gtsx, Sp_086920_tzzp, Sp_210921z17309, Sp_189821z9537, Sp_199581z10864, Sp_111021z4154,
Sp_192441z9827, Sp_181981z8485, Sp_208231z13389, Sp_192481z9894, Sp_164801z7099, Sp_211691z17661, Sp_172980_wdxy, Sp_069640_ftue, Sp_203981z11668, Sp_096720_tgee, Sp_197541z10538, Sp_216880_poei, Sp_188350_xpkx, Sp_208781z14956, Sp_195651z10282, Sp_208971z15518, Sp_180671z8374, Sp_185130_ikas, Sp_079090_qcak, Sp_009790_nari, Sp_207821z12323, Sp_208611z14624, Sp_208391z13868, Sp_208031z12556, Sp_209241z15984,
Sp_005341z263, Sp_135410_uier, Sp_195820_kunu, Sp_020620_npna, Sp_205331z11917, Sp_005341z235, Sp_210271z16899, Sp_023470_arsq, Sp_189721z9447, Sp_135890_jdtt, Sp_174370_qftm, Sp_127351z4843, Sp_164801z7128, Sp_039710_mfoq, Sp_092311z3273, Sp_143060_ioea, Sp_207821z12411, Sp_184121z8868, Sp_164801z7106, Sp_039510_okya, Sp_208810_pkgi, Sp_017040_jdwf, Sp_109520_mjfy, Sp_199050_asay, Sp_199601z10913,
Sp_005351z364, Sp_197561z10569, Sp_171301z7556, Sp_197531z10522, Sp_004481z147, Sp_108581z4027, Sp_207831z12423, Sp_210031z16798, Sp_026100_wsiz, Sp_208031z12571, Sp_164781z7031, Sp_208731z14813, Sp_208031z12566, Sp_183131z8586, Sp_208741z14832, Sp_084410_usye, Sp_005650_pwmc, Sp_124510_qtir, Sp_208801z15132, Sp_209831z16603, Sp_195811z10321, Sp_092781z3314, Sp_198831z10701, Sp_208391z13815, Sp_209831z16616,
Sp_192441z9815, Sp_063970_edsf, Sp_195641z10264, Sp_164291z6919, Sp_165190_xmsm, Sp_197351z10467, Sp_060230_fzqa, Sp_074570_xstq, Sp_158811z6467, Sp_184011z8798, Sp_194420_gite, Sp_157361z6369, Sp_208231z13324, Sp_208351z13739, Sp_164301z6969, Sp_078680_zdoz, Sp_171651z7615, Sp_199571z10814, Sp_189731z9508, Sp_208001z12479, Sp_178270_faqc, Sp_157351z6349, Sp_184141z8876, Sp_208781z15076, Sp_046181z1719,
Sp_176041z7994, Sp_208731z14801, Sp_104680_pome, Sp_208251z13592, Sp_157361z6364, Sp_192441z9822, Sp_137230_jwhm, Sp_032540_yzdj, Sp_208951z15483, Sp_154841z6144, Sp_208231z13326, Sp_144490_hoiu, Sp_089890_naiw, Sp_208781z14976, Sp_189731z9485, Sp_207821z12315, Sp_035060_arzx, Sp_129241z4915, Sp_042530_wrda, Sp_184121z8848, Sp_208821z15162, Sp_189821z9530, Sp_208781z14968, Sp_207841z12440, Sp_111021z4151,
Sp_005331z225, Sp_192471z9879, Sp_209180_otqx, Sp_184121z8861, Sp_201881z11137, Sp_195631z10223, Sp_184001z8769, Sp_071631z2500, Sp_207821z12301, Sp_075860_ghyf, Sp_200991z11055, Sp_106621z3855, Sp_208741z14830, Sp_045360_oedz, Sp_130640_raaw, Sp_007930_kurt, Sp_191621z9746, Sp_099050_hcsn, Sp_208041z12658, Sp_208781z14953, Sp_208781z15083, Sp_207821z12350, Sp_197351z10478, Sp_076260_dyus, Sp_054900_owqm,
Sp_077191z2684, Sp_208211z13256, Sp_215920_chnc, Sp_091111z3232, Sp_208071z12790, Sp_208231z13300, Sp_101220_cqkg, Sp_212280_tetz, Sp_208251z13535, Sp_132930_yeqp, Sp_111021z4161, Sp_208211z13233, Sp_176041z7998, Sp_157361z6366, Sp_208391z13804, Sp_089401z3148, Sp_171651z7641, Sp_171651z7637, Sp_208471z14081, Sp_199041z10728, Sp_208351z13753, Sp_208781z15077, Sp_208480_tswm, Sp_174021z7853, Sp_179411z8198,
Sp_148130_hwqw, Sp_207821z12398, Sp_005331z195, Sp_208031z12547, Sp_180181z8295, Sp_208871z15306, Sp_163060_ynmk, Sp_072101z2525, Sp_058450_daoo, Sp_184001z8787, Sp_207640_jrfa, Sp_208741z14833, Sp_157361z6368, Sp_163811z6799, Sp_005341z246, Sp_205081z11877, Sp_208041z12637, Sp_183131z8582, Sp_055660_rras, Sp_189721z9446, Sp_195811z10325, Sp_192461z9840, Sp_190351z9609, Sp_165851z7209, Sp_208781z15072,
Sp_205091z11887, Sp_106961z3872, Sp_058340_owmy, Sp_090271z3178, Sp_202921z11328, Sp_208441z13968, Sp_189921z9550, Sp_005331z227, Sp_189721z9443, Sp_104690_jrdw, Sp_138211z5281, Sp_111021z4143, Sp_194801z10128, Sp_209241z15991, Sp_016040_utza, Sp_062030_qtiz, Sp_199600_jmue, Sp_199771z10940, Sp_057440_yhya, Sp_199211z10767, Sp_167271z7334, Sp_211591z17616, Sp_213741z18171, Sp_208241z13468, Sp_202921z11390,
Sp_197351z10474, Sp_016710_trks, Sp_163961z6844, Sp_208231z13334, Sp_128800_guxj, Sp_193901z10040, Sp_155531z6204, Sp_202931z11466, Sp_034161z1257, Sp_042830_ozyn, Sp_025670_tair, Sp_072910_kmym, Sp_199041z10740, Sp_192461z9839, Sp_151801z5988, Sp_208781z14966, Sp_184001z8782, Sp_192471z9856, Sp_208431z13907, Sp_005850_jrgy, Sp_197561z10576, Sp_212141z17845, Sp_183151z8642, Sp_041480_gfwg, Sp_167271z7318,
Sp_124710_adhs, Sp_208181z13076, Sp_198620_enzw, Sp_010630_pnuu, Sp_190351z9594, Sp_180671z8353, Sp_207821z12397, Sp_208251z13587, Sp_213891z18208, Sp_156101z6274, Sp_077001z2677, Sp_208231z13353, Sp_154841z6125, Sp_202921z11342, Sp_187441z9152, Sp_189721z9441, Sp_208571z14392, Sp_173461z7778, Sp_207821z12400, Sp_201860_tpcj, Sp_047310_axgx, Sp_208211z13250, Sp_208811z15156, Sp_184121z8863, Sp_164301z6946,
Sp_187070_ccyz, Sp_210461z17088, Sp_183981z8752, Sp_208441z13987, Sp_202921z11405, Sp_209581z16344, Sp_061261z2184, Sp_008060_wthy, Sp_157341z6338, Sp_184011z8809, Sp_012151z606, Sp_208921z15358, Sp_187741z9165, Sp_208181z13090, Sp_197541z10539, Sp_208781z14934, Sp_180011z8278, Sp_154841z6148, Sp_121150_etdz, Sp_208811z15154, Sp_109390_yyeg, Sp_181981z8489, Sp_193781z10019, Sp_207821z12419, Sp_137270_redw,
Sp_007370_otgr, Sp_165851z7217, Sp_208041z12642, Sp_118610_yghe, Sp_208801z15126, Sp_207981z12458, Sp_208871z15303, Sp_005341z236, Sp_208041z12667, Sp_208231z13444, Sp_148411z5800, Sp_121380_qfgc, Sp_207801z12232, Sp_175250_zfot, Sp_161710_kitf, Sp_208001z12490, Sp_003491z114, Sp_087320_osjm, Sp_207821z12337, Sp_208821z15170, Sp_015410_nafq, Sp_011031z578, Sp_107011z3875, Sp_206710_gmkh, Sp_164281z6868,
Sp_179411z8197, Sp_111021z4145, Sp_183131z8619, Sp_060130_auwx, Sp_161481z6655, Sp_181730_duce, Sp_180181z8300, Sp_208231z13338, Sp_210921z17313, Sp_000100_icuw, Sp_208251z13515, Sp_151801z5984, Sp_209581z16341, Sp_207821z12325, Sp_171651z7648, Sp_071690_nyxs, Sp_190341z9585, Sp_124170_jmsk, Sp_197540_ezno, Sp_164801z7063, Sp_207821z12321, Sp_046701z1733, Sp_165841z7194, Sp_207821z12349, Sp_021341z870,
Sp_111340_mopw, Sp_190361z9621, Sp_050090_idgi, Sp_151801z5990, Sp_180011z8256, Sp_176041z7995, Sp_171321z7571, Sp_187961z9234, Sp_208041z12608, Sp_065630_mptu, Sp_143500_sfod, Sp_033400_xcfy, Sp_172811z7738, Sp_195631z10221, Sp_202411z11214, Sp_199041z10730, Sp_189721z9452, Sp_167271z7306, Sp_209131z15829, Sp_081601z2864, Sp_182980_tyze, Sp_180671z8357, Sp_132701z5058, Sp_178230_gaqz, Sp_028961z1078,
Sp_195330_fxin, Sp_208231z13455, Sp_199581z10859, Sp_193781z10012, Sp_194801z10107, Sp_208821z15175, Sp_205491z11932, Sp_209831z16602, Sp_207821z12279, Sp_148040_qqkw, Sp_202921z11431, Sp_164801z7081, Sp_210561z17154, Sp_169280_chng, Sp_143450_awpy, Sp_212311z17910, Sp_047621z1756, Sp_204431z11758, Sp_157361z6363, Sp_109371z4065, Sp_088950_hqqn, Sp_190351z9593, Sp_103580_oihw, Sp_208231z13416, Sp_033711z1218,
Sp_183151z8638, Sp_194811z10144, Sp_157350_hukt, Sp_208431z13948, Sp_212961z18079, Sp_208231z13301, Sp_183131z8585, Sp_194811z10142, Sp_207811z12260, Sp_171301z7565, Sp_190361z9632, Sp_005341z252, Sp_215690_ridj, Sp_183131z8612, Sp_208031z12557, Sp_208031z12577, Sp_207481z12174, Sp_005351z370, Sp_164801z7077, Sp_195651z10275, Sp_069330_jtrn, Sp_029230_wtge, Sp_067350_aixp, Sp_214271z18326, Sp_076830_xupa,
Sp_104750_tauk, Sp_208041z12604, Sp_063690_ughi, Sp_164291z6917, Sp_124990_sqjh, Sp_207811z12261, Sp_154180_yrwi, Sp_188301z9258, Sp_171291z7532, Sp_194801z10139, Sp_058840_fqog, Sp_195131z10175, Sp_208711z14780, Sp_069970_emrs, Sp_112571z4256, Sp_174031z7871, Sp_207821z12388, Sp_180681z8377, Sp_174881z7934, Sp_210461z17078, Sp_167271z7325, Sp_208251z13543, Sp_114680_uppe, Sp_184980_tijr, Sp_144311z5577,
Sp_000770_yiis, Sp_066240_rqjm, Sp_204431z11755, Sp_208951z15479, Sp_005341z258, Sp_208201z13198, Sp_178711z8161, Sp_208750_xkek, Sp_180650_hzxu, Sp_184001z8778, Sp_127200_skuc, Sp_005341z275, Sp_164801z7044, Sp_112571z4267, Sp_208251z13532, Sp_198051z10617, Sp_136610_ckgg, Sp_005351z335, Sp_188700_yrax, Sp_164801z7051, Sp_209581z16336, Sp_208781z14952, Sp_164801z7090, Sp_171301z7558, Sp_208231z13456,
Sp_130590_atax, Sp_005341z239, Sp_199051z10748, Sp_208201z13181, Sp_208351z13755, Sp_208031z12551, Sp_141160_urtg, Sp_086041z3061, Sp_089460_aapt, Sp_202921z11376, Sp_208611z14601, Sp_185030_irxh, Sp_156540_gwyi, Sp_211011z17358, Sp_048870_qkcd, Sp_079200_fszy, Sp_207801z12237, Sp_047870_duik, Sp_181610_txks, Sp_197531z10524, Sp_084640_hzgx, Sp_076510_ytkf, Sp_208801z15142, Sp_202931z11460, Sp_025211z977,
Sp_111021z4148, Sp_187941z9183, Sp_164301z6954, Sp_172260_ueis, Sp_005341z269, Sp_180181z8298, Sp_208261z13621, Sp_197351z10460, Sp_002950_rcud, Sp_195651z10271, Sp_187951z9198, Sp_009561z505, Sp_016030_kxym, Sp_210461z17091, Sp_197561z10571, Sp_143540_gccf, Sp_184001z8779, Sp_163811z6795, Sp_208731z14807, Sp_206751z12104, Sp_211101z17383, Sp_173510_edrr, Sp_167271z7321, Sp_162670_hzuh, Sp_005351z295,
Sp_206021z11997, Sp_208481z14095, Sp_208211z13258, Sp_144551z5594, Sp_184011z8799, Sp_213951z18236, Sp_005341z270, Sp_078311z2707, Sp_164801z7129, Sp_146350_dwrk, Sp_208391z13838, Sp_208001z12480, Sp_169901z7462, Sp_192441z9813, Sp_204431z11761, Sp_164800_oyaw, Sp_207821z12363, Sp_194801z10110, Sp_195811z10322, Sp_112900_htfa, Sp_208041z12656, Sp_202921z11315, Sp_184001z8792, Sp_090271z3177, Sp_007110_zuci,
Sp_205711z11960, Sp_207821z12297, Sp_164281z6892, Sp_056440_uqyh, Sp_061050_htfd, Sp_198051z10627, Sp_034161z1280, Sp_119751z4556, Sp_208431z13908, Sp_071780_hjrg, Sp_208731z14817, Sp_208441z13966, Sp_174490_dgxn, Sp_210201z16826, Sp_209751z16529, Sp_199601z10924, Sp_208951z15462, Sp_208041z12606, Sp_199581z10873, Sp_208981z15547, Sp_079671z2764, Sp_158811z6460, Sp_192471z9867, Sp_049050_qzet, Sp_184141z8891,
Sp_208441z13984, Sp_184011z8808, Sp_208211z13271, Sp_190361z9633, Sp_195631z10218, Sp_208231z13346, Sp_205141z11893, Sp_191250_sucp, Sp_206751z12109, Sp_066970_zmxi, Sp_137361z5256, Sp_111421z4200, Sp_197351z10454, Sp_182680_dmom, Sp_202000_nihk, Sp_183911z8728, Sp_206751z12106, Sp_129790_sdim, Sp_208951z15484, Sp_163811z6787, Sp_183141z8632, Sp_182660_oxth, Sp_197531z10529, Sp_164781z7013, Sp_202931z11471,
Sp_198630_ipyo, Sp_208741z14836, Sp_202921z11441, Sp_029180_czto, Sp_054890_rahc, Sp_197321z10451, Sp_207821z12353, Sp_208071z12789, Sp_164291z6921, Sp_194801z10124, Sp_127360_xwcd, Sp_142090_cuqd, Sp_021840_xchr, Sp_209751z16518, Sp_209471z16255, Sp_184121z8840, Sp_174021z7828, Sp_193980_nfkd, Sp_183131z8589, Sp_208351z13757, Sp_164291z6915, Sp_032830_rafd, Sp_071101z2472, Sp_180680_fqif, Sp_014710_uwdh,
Sp_067240_jfun, Sp_209581z16343, Sp_005331z178, Sp_171291z7541, Sp_208251z13586, Sp_202921z11291, Sp_005351z362, Sp_148251z5777, Sp_002911z96, Sp_164781z7028, Sp_033630_jeso, Sp_156101z6246, Sp_014440_dsja, Sp_167271z7326, Sp_208211z13280, Sp_195811z10323, Sp_208231z13379, Sp_024731z964, Sp_069080_qhkr, Sp_192471z9874, Sp_112530_htow, Sp_142290_iiea, Sp_204431z11752, Sp_208231z13351, Sp_209751z16524,
Sp_208471z14080, Sp_207821z12422, Sp_208761z14846, Sp_195631z10257, Sp_195641z10268, Sp_169340_gtah, Sp_165851z7200, Sp_207811z12265, Sp_030780_dwph, Sp_184141z8888, Sp_134530_wxzr, Sp_183131z8615, Sp_208231z13315, Sp_184281z8902, Sp_164781z7023, Sp_202921z11343, Sp_122450_neft, Sp_208251z13556, Sp_208231z13409, Sp_202921z11320, Sp_081601z2871, Sp_208971z15517, Sp_208251z13542, Sp_163530_soak, Sp_214441z18377,
Sp_209361z16200, Sp_119371z4535, Sp_192481z9893, Sp_197531z10518, Sp_208031z12588, Sp_184121z8842, Sp_146460_tdkm, Sp_184141z8875, Sp_116520_ncmy, Sp_197551z10547, Sp_158811z6454, Sp_205091z11891, Sp_107211z3897, Sp_208481z14092, Sp_052140_ecpx, Sp_145770_caao, Sp_208001z12496, Sp_199581z10879, Sp_003130_hrrf, Sp_181660_ndah, Sp_208391z13877, Sp_208251z13579, Sp_145380_jjxy, Sp_192420_gfqd, Sp_149790_kiiq,
Sp_210351z16961, Sp_164291z6929, Sp_093641z3352, Sp_208801z15128, Sp_145890_xmqz, Sp_208821z15178, Sp_005341z247, Sp_192451z9835, Sp_199591z10903, Sp_154841z6149, Sp_208441z14005, Sp_211981z17793, Sp_107211z3903, Sp_154290_dpig, Sp_083461z2946, Sp_137420_rxmt, Sp_208391z13845, Sp_157361z6379, Sp_021480_jacy, Sp_110061z4096, Sp_071581z2495, Sp_181981z8481, Sp_213771z18178, Sp_208801z15124, Sp_154841z6131,
Sp_207981z12461, Sp_207821z12409, Sp_208041z12675, Sp_155051z6177, Sp_129640_tzyq, Sp_209361z16203, Sp_202931z11461, Sp_208041z12687, Sp_061800_gchx, Sp_183250_icax, Sp_199601z10922, Sp_130070_ygej, Sp_197351z10456, Sp_181921z8472, Sp_152080_fohz, Sp_189821z9535, Sp_184001z8791, Sp_157361z6360, Sp_171301z7566, Sp_208121z12895, Sp_208801z15127, Sp_080740_ftmt, Sp_115410_secy, Sp_208231z13322, Sp_184010_kygh,
Sp_164781z7001, Sp_202921z11436, Sp_199591z10897, Sp_179411z8209, Sp_208431z13933, Sp_041001z1525, Sp_195571z10215, Sp_208391z13853, Sp_201421z11092, Sp_104210_akai, Sp_206750_gdcq, Sp_092671z3309, Sp_068150_xuod, Sp_207821z12283, Sp_192471z9871, Sp_174880_padu, Sp_180671z8359, Sp_006771z420, Sp_161651z6664, Sp_126030_uyjs, Sp_164291z6900, Sp_117960_tgio, Sp_208001z12481, Sp_190361z9624, Sp_197351z10457,
Sp_190890_sjfq, Sp_148411z5802, Sp_101820_ktcg, Sp_180181z8305, Sp_193801z10032, Sp_120560_wjhf, Sp_190341z9580, Sp_197561z10570, Sp_092391z3294, Sp_149710_arqj, Sp_208951z15471, Sp_208231z13448, Sp_187941z9188, Sp_209831z16608, Sp_184121z8839, Sp_164281z6893, Sp_181300_sufe, Sp_211761z17688, Sp_191481z9729, Sp_157361z6380, Sp_177971z8119, Sp_164801z7124, Sp_016850_zcrq, Sp_180181z8306, Sp_155181z6184,
Sp_193121z9957, Sp_196950_twnz, Sp_207821z12327, Sp_208261z13639, Sp_190051z9557, Sp_208231z13434, Sp_065700_esgu, Sp_202921z11417, Sp_088350_spyx, Sp_121120_emdc, Sp_151801z5986, Sp_205711z11959, Sp_181160_esdi, Sp_164291z6931, Sp_157341z6342, Sp_208041z12630, Sp_084860_msrg, Sp_203121z11521, Sp_204011z11687, Sp_208431z13909, Sp_189731z9486, Sp_208951z15470, Sp_158470_ayrd, Sp_083461z2972, Sp_052460_zeyy,
Sp_208431z13953, Sp_208821z15169, Sp_174021z7823, Sp_112571z4257, Sp_030551z1130, Sp_164281z6871, Sp_207821z12291, Sp_208431z13915, Sp_208271z13645, Sp_004790_euuk, Sp_005351z319, Sp_197561z10572, Sp_178840_tinf, Sp_085591z3029, Sp_199591z10891, Sp_181981z8492, Sp_005331z198, Sp_208781z14965, Sp_207821z12354, Sp_184121z8866, Sp_210831z17290, Sp_207811z12250, Sp_098041z3523, Sp_119021z4520, Sp_164801z7067,
Sp_192441z9820, Sp_081650_ucie, Sp_201421z11096, Sp_111021z4149, Sp_005351z374, Sp_174541z7905, Sp_202931z11472, Sp_192471z9868, Sp_081601z2876, Sp_204810_kwsc, Sp_150560_dfmh, Sp_020950_woqn, Sp_208251z13588, Sp_208851z15262, Sp_101440_zexa, Sp_196671z10384, Sp_165851z7211, Sp_164281z6883, Sp_206241z12038, Sp_005331z189, Sp_197531z10520, Sp_171471z7584, Sp_179411z8210, Sp_195651z10284, Sp_148660_gecg,
Sp_103060_kxsy, Sp_184001z8784, Sp_208971z15508, Sp_190361z9629, Sp_208971z15534, Sp_057501z2081, Sp_098031z3519, Sp_111021z4169, Sp_190361z9623, Sp_107211z3895, Sp_209241z15977, Sp_164791z7035, Sp_202921z11272, Sp_202921z11332, Sp_165841z7192, Sp_208851z15268, Sp_208441z13974, Sp_165851z7210, Sp_207801z12238, Sp_199591z10904, Sp_189731z9490, Sp_177100_gthh, Sp_208231z13410, Sp_061150_eait, Sp_202921z11353,
Sp_034161z1309, Sp_171301z7557, Sp_163760_tkwk, Sp_157361z6390, Sp_075281z2647, Sp_208821z15179, Sp_005331z221, Sp_111021z4171, Sp_171471z7583, Sp_208431z13946, Sp_005331z206, Sp_100511z3630, Sp_208481z14094, Sp_157341z6341, Sp_208201z13203, Sp_109710_fhsh, Sp_215391z18507, Sp_130240_jxjd, Sp_215191z18484, Sp_208231z13400, Sp_034161z1254, Sp_005341z271, Sp_080080_ttpg, Sp_189721z9474, Sp_157240_ixnx,
Sp_204011z11683, Sp_184121z8845, Sp_210090_ekmr, Sp_205091z11878, Sp_199591z10899, Sp_179150_azit, Sp_061870_dixq, Sp_183131z8597, Sp_112571z4259, Sp_154841z6158, Sp_208761z14858, Sp_208261z13622, Sp_184001z8781, Sp_208801z15129, Sp_208041z12654, Sp_197561z10577, Sp_208491z14110, Sp_109930_qyzd, Sp_132000_neim, Sp_208591z14478, Sp_205091z11882, Sp_210271z16892, Sp_208231z13350, Sp_005341z229, Sp_005341z248,
Sp_208071z12820, Sp_187951z9213, Sp_034161z1250, Sp_211691z17658, Sp_034161z1322, Sp_199581z10867, Sp_192471z9862, Sp_202921z11409, Sp_085781z3040, Sp_171651z7646, Sp_213121z18099, Sp_104550_oeqd, Sp_194801z10114, Sp_208251z13522, Sp_184120_hfig, Sp_164801z7040, Sp_197561z10566, Sp_007341z440, Sp_055981z2016, Sp_125110_rruf, Sp_202921z11348, Sp_020520_gfim, Sp_089810_hyff, Sp_171301z7559, Sp_208351z13756,
Sp_171651z7645, Sp_209831z16605, Sp_005351z385, Sp_171121z7510, Sp_208251z13514, Sp_208041z12623, Sp_081601z2869, Sp_057691z2087, Sp_156771z6298, Sp_125360_wakk, Sp_034161z1284, Sp_207821z12307, Sp_005351z347, Sp_088951z3136, Sp_203931z11652, Sp_139811z5355, Sp_208441z14003, Sp_197561z10557, Sp_114160_oiaw, Sp_214361z18353, Sp_070410_afae, Sp_154730_oyuy, Sp_137151z5246, Sp_208231z13327, Sp_165251z7159,
Sp_109980_nyty, Sp_003520_asjm, Sp_164781z7007, Sp_193781z10003, Sp_075360_rgfm, Sp_027161z1042, Sp_059440_jkwa, Sp_164291z6914, Sp_054341z1976, Sp_114310_ixok, Sp_199591z10896, Sp_005351z336, Sp_102791z3724, Sp_208391z13849, Sp_210010_gnpu, Sp_012940_ezsp, Sp_208391z13808, Sp_208981z15543, Sp_207821z12313, Sp_204421z11738, Sp_189731z9475, Sp_104240_qrti, Sp_208031z12508, Sp_164281z6882, Sp_157540_unnj,
Sp_012150_dcst, Sp_208231z13453, Sp_195811z10326, Sp_181981z8495, Sp_192471z9877, Sp_051471z1873, Sp_002140_dytf, Sp_005351z352, Sp_183991z8766, Sp_199041z10743, Sp_156101z6239, Sp_164281z6869, Sp_034161z1327, Sp_208241z13478, Sp_174021z7826, Sp_208781z14940, Sp_187660_iipq, Sp_154841z6135, Sp_200320_jkkr, Sp_177570_wefz, Sp_009120_zetc, Sp_164801z7073, Sp_192481z9903, Sp_126411z4795, Sp_202921z11361,
Sp_202921z11401, Sp_148411z5810, Sp_014540_zkxz, Sp_208231z13399, Sp_211591z17617, Sp_005351z290, Sp_159941z6569, Sp_199581z10841, Sp_171321z7570, Sp_193781z10018, Sp_184121z8846, Sp_034161z1259, Sp_208001z12492, Sp_192471z9870, Sp_164781z7009, Sp_208231z13358, Sp_215131z18477, Sp_154841z6150, Sp_208261z13618, Sp_183981z8748, Sp_213921z18211, Sp_197531z10535, Sp_214111z18287, Sp_184121z8857, Sp_196100_tjuw,
Sp_208801z15152, Sp_065920_ykzm, Sp_098251z3535, Sp_182081z8502, Sp_164801z7093, Sp_208041z12605, Sp_164301z6957, Sp_148411z5799, Sp_208231z13438, Sp_208481z14090, Sp_126741z4812, Sp_125840_wchp, Sp_182930_swea, Sp_046720_mphz, Sp_054590_ituy, Sp_017081z763, Sp_034120_aign, Sp_183141z8630, Sp_185781z8999, Sp_208781z15071, Sp_145401z5638, Sp_215111z18474, Sp_199571z10808, Sp_071080_rkqw, Sp_164790_fkoh,
Sp_189741z9510, Sp_184101z8836, Sp_212561z18011, Sp_120640_cpwz, Sp_187941z9189, Sp_057280_dzei, Sp_000730_gkax, Sp_083461z2941, Sp_208741z14837, Sp_104120_otma, Sp_212881z18073, Sp_195651z10270, Sp_164411z6978, Sp_189731z9506, Sp_096400_wtuh, Sp_170950_hymg, Sp_142830_cdpz, Sp_208851z15266, Sp_208871z15305, Sp_208251z13573, Sp_189301z9401, Sp_100850_icij, Sp_151801z5983, Sp_194810_pnup, Sp_164801z7056,
Sp_162480_epto, Sp_164281z6896, Sp_094050_htue, Sp_075281z2642, Sp_208041z12684, Sp_208811z15153, Sp_156101z6251, Sp_207821z12389, Sp_005340_nkex, Sp_171651z7629, Sp_208271z13651, Sp_180681z8375, Sp_171301z7567, Sp_208821z15171, Sp_151341z5952, Sp_208231z13445, Sp_187961z9237, Sp_210021z16783, Sp_207821z12382, Sp_183131z8583, Sp_208391z13817, Sp_199581z10836, Sp_208351z13746, Sp_204001z11679, Sp_005351z339,
Sp_119670_aprr, Sp_211550_nhdn, Sp_092311z3287, Sp_164801z7109, Sp_161990_stnk, Sp_209751z16523, Sp_065690_jyzu, Sp_202921z11316, Sp_196740_rikn, Sp_122511z4652, Sp_128631z4890, Sp_089410_rmse, Sp_204411z11725, Sp_183131z8602, Sp_139280_hzer, Sp_208981z15538, Sp_207821z12306, Sp_111590_inmk, Sp_197550_scpc, Sp_005331z217, Sp_156101z6278, Sp_171501z7604, Sp_174021z7864, Sp_199571z10811, Sp_005351z378,
Sp_206160_wins, Sp_107780_ggtg, Sp_212141z17854, Sp_081601z2881, Sp_192461z9849, Sp_189821z9541, Sp_041630_atjw, Sp_197561z10573, Sp_209831z16615, Sp_208441z13975, Sp_208851z15264, Sp_208491z14117, Sp_195631z10260, Sp_197351z10477, Sp_162400_ydym, Sp_204411z11722, Sp_164781z6998, Sp_197161z10436, Sp_112270_ntpo, Sp_157361z6372, Sp_199591z10906, Sp_127351z4848, Sp_208781z14973, Sp_053010_ojfd, Sp_144011z5562,
Sp_208231z13390, Sp_174031z7872, Sp_197351z10458, Sp_207750_zroo, Sp_208231z13411, Sp_213801z18185, Sp_208971z15515, Sp_208221z13294, Sp_139811z5349, Sp_031720_pwzj, Sp_180181z8289, Sp_197541z10542, Sp_208751z14840, Sp_182670_oujj, Sp_043451z1645, Sp_092311z3283, Sp_122830_axpw, Sp_005351z354, Sp_007911z458, Sp_194300_miud, Sp_184121z8856, Sp_164611z6989, Sp_208781z15075, Sp_157351z6348, Sp_163811z6808,
Sp_180671z8364, Sp_192461z9845, Sp_206241z12037, Sp_134800_omon, Sp_170681z7493, Sp_208251z13533, Sp_214361z18354, Sp_152580_qpzj, Sp_013391z654, Sp_199581z10843, Sp_199041z10736, Sp_181981z8491, Sp_180011z8263, Sp_189721z9473, Sp_183131z8627, Sp_197531z10534, Sp_208041z12622, Sp_164301z6949, Sp_028320_hmpg, Sp_183131z8592, Sp_164291z6923, Sp_207801z12239, Sp_190980_dqjo, Sp_193781z10020, Sp_208041z12677,
Sp_005351z323, Sp_208251z13596, Sp_083391z2934, Sp_208231z13297, Sp_184131z8874, Sp_211820_gknm, Sp_137320_zint, Sp_202921z11373, Sp_051250_hkid, Sp_013540_ykta, Sp_176041z7997, Sp_167350_oeux, Sp_199581z10872, Sp_208231z13342, Sp_210031z16797, Sp_193020_ryse, Sp_157060_qjtp, Sp_199601z10915, Sp_192441z9829, Sp_192461z9844, Sp_072091z2524, Sp_187951z9214, Sp_208041z12634, Sp_199581z10878, Sp_208251z13538,
Sp_194801z10116, Sp_013781z670, Sp_208270_kiyp, Sp_164291z6903, Sp_075150_cezq, Sp_206241z12047, Sp_014890_uewi, Sp_111371z4190, Sp_005331z216, Sp_208441z13970, Sp_208251z13521, Sp_208311z13655, Sp_073191z2562, Sp_202931z11474, Sp_208031z12572, Sp_030660_tjty, Sp_176041z8001, Sp_208351z13741, Sp_048150_hkqi, Sp_204001z11680, Sp_197551z10546, Sp_138330_kyfg, Sp_181981z8482, Sp_208231z13442, Sp_164801z7047

Regulon: Sp_032200_gqrq targets
